# Multi-process regulation > RAM (Regulation of Ace2 and Morphogenesis) signalling > protein kinase component (SIK1)

Organism: Glycine max
Source: MapMan bin assignment (PLAZA 5.0)

Genes assigned to this bin (2):
- LOC100784666 (serine/threonine-protein kinase dst1)
- LOC100804995 (serine/threonine-protein kinase dst1)

Identifier: 27.12.3
Parent bin: Multi-process regulation > RAM (Regulation of Ace2 and Morphogenesis) signalling
